Porphyrin metabolism - Ochrobactrum quorumnocens
KEGG pathway och00860
Organism: Ochrobactrum quorumnocens (Prokaryotes > Bacteria > Alphaproteobacteria > Ochrobactrum)
Projected from a reference pathway through KEGG orthologs, so not all of it need apply to this organism.
Class: Metabolism > Metabolism of cofactors and vitamins

Porphyrins are a group of chemical compounds with the backbone ring structure consisting of four linked pyrrole units. Metal complexes of porphyrins, as well as those of corrinoids with the one-carbon shorter ring structure, play important biological roles. They include iron-containing heme, magnesium-containing chlorophyll, nickel-containing coenzyme F430 and cobalt-containing cobamide (such as vitamin B12 coenzyme) as shown in this map.

Cobalamin biosynthesis, anaerobic, uroporphyrinogen III => sirohydrochlorin => cobyrinate a,c-diamide (module M00924, partly present):
1) Uroporphyrinogen III => Precorrin 2. 2 S-Adenosyl-L-methionine + Uroporphyrinogen III <=> 2 S-Adenosyl-L-homocysteine + Precorrin 2 (R03194, EC 2.1.1.107). Catalysed by uroporphyrin-III C-methyltransferase / precorrin-2 dehydrogenase / sirohydrochlorin ferrochelatase: CES85_0194; uroporphyrin-III C-methyltransferase: CES85_1446.
2) Precorrin 2 => Sirohydrochlorin. Precorrin 2 + NAD+ <=> Sirohydrochlorin + NADH + H+ (R03947, EC 1.3.1.76). Catalysed by uroporphyrin-III C-methyltransferase / precorrin-2 dehydrogenase / sirohydrochlorin ferrochelatase: CES85_0194.
3) Sirohydrochlorin => Cobalt-sirohydrochlorin. Reaction R05807. No gene is listed for this step.
4) Cobalt-sirohydrochlorin => Cobalt-factor III. Cobalt-sirohydrochlorin + S-Adenosyl-L-methionine <=> Cobalt-factor III + S-Adenosyl-L-homocysteine (R05808, EC 2.1.1.151). Catalysed by precorrin-2/cobalt-factor-2 C20-methyltransferase: cobI (CES85_1436).
5) Cobalt-factor III => Cobalt-precorrin 4. S-Adenosyl-L-methionine + Cobalt-factor III + Reduced acceptor <=> S-Adenosyl-L-homocysteine + Cobalt-precorrin 4 + Acceptor (R11580, EC 2.1.1.272). Catalysed by cobalt-precorrin 5A hydrolase / cobalt-factor III methyltransferase / precorrin-3B C17-methyltransferase: cobJ (CES85_1437).
6) Cobalt-precorrin 4 => Cobalt-precorrin 5A. Cobalt-precorrin 4 + S-Adenosyl-L-methionine <=> Cobalt-precorrin 5A + S-Adenosyl-L-homocysteine (R05810, EC 2.1.1.271). Catalysed by precorrin-4/cobalt-precorrin-4 C11-methyltransferase: cobM (CES85_1449).
7) Cobalt-precorrin 5A => Cobalt-precorrin 5B. Cobalt-precorrin 5A + H2O <=> Cobalt-precorrin 5B + Acetaldehyde (R07772, EC 3.7.1.12). Catalysed by cobalt-precorrin 5A hydrolase / cobalt-factor III methyltransferase / precorrin-3B C17-methyltransferase: cobJ.
8) Cobalt-precorrin 5B => Cobalt-precorrin 6. Cobalt-precorrin 5B + S-Adenosyl-L-methionine <=> Cobalt-precorrin 6 + S-Adenosyl-L-homocysteine (R07773, EC 2.1.1.195). Catalysed by cobalt-precorrin-5B (C1)-methyltransferase: cbiD (CES85_1447).
9) Cobalt-precorrin 6 => Cobalt-dihydro-precorrin 6. Cobalt-precorrin 6 + NADH + H+ <=> Cobalt-dihydro-precorrin 6 + NAD+ (R05812, EC 1.3.1.106). Catalysed by precorrin-6A/cobalt-precorrin-6A reductase: cobK (CES85_1448).
10) Cobalt-dihydro-precorrin 6 => Cobalt-precorrin 7. Cobalt-dihydro-precorrin 6 + S-Adenosyl-L-methionine <=> Cobalt-precorrin 7 + S-Adenosyl-L-homocysteine + CO2 (R07774, EC 2.1.1.196). Catalysed by precorrin-6B C5,15-methyltransferase / cobalt-precorrin-6B C5,C15-methyltransferase: cbiT (CES85_1433).
11) Cobalt-precorrin 7 => Cobalt-precorrin 8. Cobalt-precorrin 7 + S-Adenosyl-L-methionine <=> Cobalt-precorrin 8 + S-Adenosyl-L-homocysteine (R07775, EC 2.1.1.289). Catalysed by precorrin-6B C5,15-methyltransferase / cobalt-precorrin-6B C5,C15-methyltransferase: cbiT.
12) Cobalt-precorrin 8 <=> Cobyrinate (R05814, EC 5.4.99.60). Catalysed by precorrin-8X/cobalt-precorrin-8 methylmutase: CES85_1435.
13) Cobyrinate => Cob(II)yrinate a,c diamide. Cobyrinate + 2 L-Glutamine + 2 ATP + 2 H2O <=> Cob(II)yrinate a,c diamide + 2 L-Glutamate + 2 ADP + 2 Orthophosphate (R05815, EC 6.3.5.11). Catalysed by cobyrinic acid a,c-diamide synthase: cobB (CES85_1445).

Heme biosynthesis, plants and bacteria, glutamate => heme (module M00121, partly present):
1) L-Glutamate => L-Glutamyl-tRNA(Glu). tRNA(Glu) + L-Glutamate + ATP <=> L-Glutamyl-tRNA(Glu) + Diphosphate + AMP (R05578, EC 6.1.1.17). Catalysed by glutamyl-tRNA synthetase: CES85_1131, CES85_1285.
2) L-Glutamyl-tRNA(Glu) => (S)-4-Amino-5-oxopentanoate. Reaction R04109. No gene is listed for this step.
3) (S)-4-Amino-5-oxopentanoate => 5-Aminolevulinate. 5-Aminolevulinate <=> (S)-4-Amino-5-oxopentanoate (R02272, EC 5.4.3.8). Catalysed by glutamate-1-semialdehyde 2,1-aminomutase: fumI (CES85_5775), CES85_3342, CES85_2821, CES85_5363.
4) 5-Aminolevulinate => Porphobilinogen. 2 5-Aminolevulinate <=> Porphobilinogen + 2 H2O (R00036, EC 4.2.1.24). Catalysed by porphobilinogen synthase: hemB (CES85_0794).
5) Porphobilinogen => Hydroxymethylbilane. 4 Porphobilinogen + H2O <=> Hydroxymethylbilane + 4 Ammonia (R00084, EC 2.5.1.61). Catalysed by hydroxymethylbilane synthase: hemC (CES85_2463).
6) Hydroxymethylbilane => Uroporphyrinogen III. Hydroxymethylbilane <=> Uroporphyrinogen III + H2O (R03165, EC 4.2.1.75). Catalysed by uroporphyrinogen-III synthase: CES85_2462.
7) Uroporphyrinogen III => Coproporphyrinogen III. Uroporphyrinogen III <=> Coproporphyrinogen III + 4 CO2 (R03197, EC 4.1.1.37). Catalysed by uroporphyrinogen decarboxylase: hemE (CES85_2585).
8) Coproporphyrinogen III => Protoporphyrinogen IX. Coproporphyrinogen III + Oxygen <=> Protoporphyrinogen IX + 2 CO2 + 2 H2O (R03220, EC 1.3.3.3). Catalysed by coproporphyrinogen III oxidase: CES85_1781. Alternatively: Coproporphyrinogen III + 2 S-Adenosyl-L-methionine <=> Protoporphyrinogen IX + 2 CO2 + 2 L-Methionine + 2 5'-Deoxyadenosine (R06895, EC 1.3.98.3). Catalysed by oxygen-independent coproporphyrinogen III oxidase: hemN (CES85_0690).
9) Protoporphyrinogen IX => Protoporphyrin. Protoporphyrinogen IX + 3 Acceptor <=> Protoporphyrin + 3 Reduced acceptor (R12605, EC 1.3.99.-). Catalysed by protoporphyrinogen IX oxidase: CES85_2584.
10) Protoporphyrin => Heme. Protoporphyrin + Fe2+ <=> Heme + 2 H+ (R00310, EC 4.98.1.1). Catalysed by protoporphyrin/coproporphyrin ferrochelatase: hemH (CES85_5521).

Cobalamin biosynthesis, aerobic, uroporphyrinogen III => precorrin 2 => cobyrinate a,c-diamide (module M00925, partly present):
1) Uroporphyrinogen III => Precorrin 2. Reaction R03194 (CES85_0194, CES85_1446), as in step 1 of module M00924.
2) Precorrin 2 => Precorrin 3A. S-Adenosyl-L-methionine + Precorrin 2 <=> S-Adenosyl-L-homocysteine + Precorrin 3A + H+ (R03948, EC 2.1.1.130). Catalysed by precorrin-2/cobalt-factor-2 C20-methyltransferase: cobI.
3) Precorrin 3A => Precorrin 3B. Precorrin 3A + Oxygen + NADH + H+ <=> Precorrin 3B + NAD+ + H2O (R05217, EC 1.14.13.83). Catalysed by precorrin-3B synthase: cobG (CES85_1434).
4) Precorrin 3B => Precorrin 4. S-Adenosyl-L-methionine + Precorrin 3B <=> S-Adenosyl-L-homocysteine + Precorrin 4 (R05180, EC 2.1.1.131). Catalysed by cobalt-precorrin 5A hydrolase / cobalt-factor III methyltransferase / precorrin-3B C17-methyltransferase: cobJ.
5) Precorrin 4 => Precorrin 5. S-Adenosyl-L-methionine + Precorrin 4 <=> S-Adenosyl-L-homocysteine + Precorrin 5 (R05181, EC 2.1.1.133). Catalysed by precorrin-4/cobalt-precorrin-4 C11-methyltransferase: cobM.
6) Precorrin 5 => Precorrin 6X. Reaction R05219. No gene is listed for this step.
7) Precorrin 6X => Precorrin 6Y. Precorrin 6Y + NADP+ <=> Precorrin 6X + NADPH + H+ (R05150, EC 1.3.1.54). Catalysed by precorrin-6A/cobalt-precorrin-6A reductase: cobK.
8) Precorrin 6Y => Precorrin 8X. 2 S-Adenosyl-L-methionine + Precorrin 6Y <=> 2 S-Adenosyl-L-homocysteine + Precorrin 8X + CO2 (R05149, EC 2.1.1.132). Catalysed by precorrin-6B C5,15-methyltransferase / cobalt-precorrin-6B C5,C15-methyltransferase: cbiT.
9) Precorrin 8X <=> Hydrogenobyrinate (R05177, EC 5.4.99.61). Catalysed by precorrin-8X/cobalt-precorrin-8 methylmutase: CES85_1435.
10) Hydrogenobyrinate => Hydrogenobyrinate a,c diamide. Hydrogenobyrinate + 2 L-Glutamine + 2 ATP + 2 H2O <=> Hydrogenobyrinate a,c diamide + 2 Orthophosphate + 2 L-Glutamate + 2 ADP (R05224, EC 6.3.5.9). Catalysed by cobyrinic acid a,c-diamide synthase: cobB.
11) Hydrogenobyrinate a,c diamide => Cob(II)yrinate a,c diamide. Hydrogenobyrinate a,c diamide + Cobalt ion + ATP + H2O <=> Cob(II)yrinate a,c diamide + Orthophosphate + ADP + H+ (R05227, EC 6.6.1.2). Catalysed by cobaltochelatase CobN: cobN (CES85_1457); cobaltochelatase CobS: CES85_2532; cobaltochelatase CobT: CES85_2531.

Cobalamin biosynthesis, cobyrinate a,c-diamide => cobalamin (module M00122, partly present):
1) Cob(II)yrinate a,c diamide => Adenosyl cobyrinate a,c diamide. 2 ATP + 2 Cob(II)yrinate a,c diamide + [Reduced NADPH---hemoprotein reductase] <=> 2 Triphosphate + 2 Adenosyl cobyrinate a,c diamide + [Oxidized NADPH---hemoprotein reductase] (R12184, EC 2.5.1.17). Catalysed by cob(I)alamin adenosyltransferase: CES85_2426; cob(I)alamin adenosyltransferase: cobO (CES85_1456).
2) Adenosyl cobyrinate a,c diamide => Adenosyl cobyrinate hexaamide. Adenosyl cobyrinate a,c diamide + 4 L-Glutamine + 4 ATP + 4 H2O <=> Adenosyl cobyrinate hexaamide + 4 L-Glutamate + 4 Orthophosphate + 4 ADP (R05225, EC 6.3.5.10). Catalysed by adenosylcobyric acid synthase: cobQ (CES85_1462).
3) Adenosyl cobyrinate hexaamide => Adenosyl cobinamide. ATP + Adenosyl cobyrinate hexaamide + (R)-1-Aminopropan-2-ol <=> ADP + Orthophosphate + Adenosyl cobinamide (R07302, EC 6.3.1.10). Catalysed by cobalamin biosynthesis protein CobC: CES85_1444; adenosylcobinamide-phosphate synthase: cobD (CES85_1443).
4) Adenosyl cobinamide => Adenosyl cobinamide phosphate. Adenosyl cobinamide + ATP <=> Adenosyl cobinamide phosphate + ADP (R05221, EC 2.7.1.156). Catalysed by adenosylcobinamide kinase / adenosylcobinamide-phosphate guanylyltransferase: cobP (CES85_1459). Alternatively: Adenosyl cobinamide + GTP <=> Adenosyl cobinamide phosphate + GDP (R06558, EC 2.7.1.156). Catalysed by adenosylcobinamide kinase / adenosylcobinamide-phosphate guanylyltransferase: cobP.
* Alternative to steps 3-4: Adenosyl cobyrinate hexaamide => Adenosyl cobinamide phosphate. Adenosyl cobyrinate hexaamide + D-1-Aminopropan-2-ol O-phosphate + ATP <=> Adenosyl cobinamide phosphate + ADP + Orthophosphate (R06529, EC 6.3.1.10). Catalysed by cobalamin biosynthesis protein CobC: CES85_1444; adenosylcobinamide-phosphate synthase: cobD.
5) Adenosyl cobinamide phosphate => Adenosine-GDP-cobinamide. Adenosyl cobinamide phosphate + GTP <=> Adenosine-GDP-cobinamide + Diphosphate (R05222, EC 2.7.7.62). Catalysed by adenosylcobinamide kinase / adenosylcobinamide-phosphate guanylyltransferase: cobP.
6) New starting compound: Dimethylbenzimidazole => N1-(5-Phospho-alpha-D-ribosyl)-5,6-dimethylbenzimidazole. Nicotinate D-ribonucleotide + Dimethylbenzimidazole <=> Nicotinate + N1-(5-Phospho-alpha-D-ribosyl)-5,6-dimethylbenzimidazole + H+ (R04148, EC 2.4.2.21). Catalysed by nicotinate-nucleotide--dimethylbenzimidazole phosphoribosyltransferase: CES85_0931.
7) N1-(5-Phospho-alpha-D-ribosyl)-5,6-dimethylbenzimidazole => alpha-Ribazole. Reaction R04594. No gene is listed for this step.
8) Adenosine-GDP-cobinamide + alpha-Ribazole => Cobamide coenzyme. Cobamide coenzyme + GMP <=> Adenosine-GDP-cobinamide + alpha-Ribazole (R05223, EC 2.7.8.26). Catalysed by adenosylcobinamide-GDP ribazoletransferase: CES85_0930.

Further reactions:
* Coproporphyrin III => Fe-coproporphyrin III. Fe-coproporphyrin III + 2 H+ <=> Coproporphyrin III + Fe2+ (R11329, EC 4.99.1.9). Catalysed by protoporphyrin/coproporphyrin ferrochelatase: hemH.
* Glycine => 5-Aminolevulinate. Succinyl-CoA + Glycine <=> 5-Aminolevulinate + CoA + CO2 (R00830, EC 2.3.1.37). Catalysed by 5-aminolevulinate synthase: hemA (CES85_0349).
* Sirohydrochlorin => Siroheme. Siroheme + 2 H+ <=> Fe2+ + Sirohydrochlorin (R02864, EC 4.99.1.4). Catalysed by uroporphyrin-III C-methyltransferase / precorrin-2 dehydrogenase / sirohydrochlorin ferrochelatase: CES85_0194.
* Cob(II)yrinate a,c diamide => Cob(I)yrinate a,c diamide. 2 Cob(II)yrinate a,c diamide + Reduced FMN <=> 2 Cob(I)yrinate a,c diamide + FMN + 2 H+ (R05218, EC 1.16.8.-). Catalysed by cob(II)yrinic acid a,c-diamide reductase: CES85_1440.
* Cob(I)yrinate a,c diamide => Adenosyl cobyrinate a,c diamide. Cob(I)yrinate a,c diamide + ATP <=> Adenosyl cobyrinate a,c diamide + Triphosphate (R05220, EC 2.5.1.17). Catalysed by cob(I)alamin adenosyltransferase: CES85_2426; cob(I)alamin adenosyltransferase: cobO.
* Uroporphyrinogen I => Coproporphyrinogen I. Uroporphyrinogen I <=> Coproporphyrinogen I + 4 CO2 (R04972, EC 4.1.1.37). Catalysed by uroporphyrinogen decarboxylase: hemE.
* Fe2+ => Fe3+. Oxygen + 4 Fe2+ + 4 H+ <=> 4 Fe3+ + 2 H2O (R00078, EC 1.16.3.1). Catalysed by bacterioferritin: bfr (CES85_3977).
* Heme => Heme O. Heme + H2O + trans,trans-Farnesyl diphosphate <=> Heme O + Diphosphate (R07411, EC 2.5.1.141). Catalysed by heme o synthase: cyoE (CES85_0535).
* Heme O => Heme A. Heme O + H2O + 2 Acceptor <=> Heme A + 2 Reduced acceptor (R07412, EC 1.17.99.9). Catalysed by heme a synthase: CES85_0829.
* Heme => Biliverdin-IX-delta + Fe2+. Heme + 3 Reduced acceptor + 3 Oxygen <=> Biliverdin-IX-delta + CO + Fe2+ + 3 Acceptor + 3 H2O (R11816, EC 1.14.99.58). Catalysed by heme oxygenase (biliverdin-IX-beta and delta-forming): CES85_5409; heme oxygenase (biliverdin-IX-beta and delta-forming): CES85_1818.
* Heme => Biliverdin-IX-beta + Fe2+. Heme + 3 Reduced acceptor + 3 Oxygen <=> Biliverdin-IX-beta + CO + Fe2+ + 3 Acceptor + 3 H2O (R11817, EC 1.14.99.58). Catalysed by heme oxygenase (biliverdin-IX-beta and delta-forming): CES85_5409; heme oxygenase (biliverdin-IX-beta and delta-forming): CES85_1818.
* Cob(I)alamin => Cobamide coenzyme. ATP + Cob(I)alamin <=> Triphosphate + Cobamide coenzyme (R01492, EC 2.5.1.17). Catalysed by cob(I)alamin adenosyltransferase: CES85_2426; cob(I)alamin adenosyltransferase: cobO.
* Cobinamide => Adenosyl cobinamide. ATP + Cobinamide <=> Triphosphate + Adenosyl cobinamide (R07268, EC 2.5.1.17). Catalysed by cob(I)alamin adenosyltransferase: CES85_2426; cob(I)alamin adenosyltransferase: cobO.
